Organism: Physcomitrium patens
Source: MapMan bin assignment (MapMan 3, cosmoss V1.6)

Genes assigned to this bin (9):
Pp1s15_270V6.1, Pp1s15_270V6.2, Pp1s180_13V6.1, Pp1s198_55V6.1, Pp1s199_4V6.1, Pp1s199_4V6.2, Pp1s23_46V6.1, Pp1s23_46V6.2, Pp1s54_77V6.1

Further genes annotated to more specific terms (2):
Pp1s63_119V6.1, Pp1s80_97V6.1

MapMan bin: Co-factor and vitamine metabolism > biotin
Identifier: 18.6
Parent bin: Co-factor and vitamine metabolism
Child terms with annotated genes: Co-factor and vitamine metabolism > biotin > biotin synthase (2)
